Pathway: Ascorbate and aldarate metabolism - Humibacter ginsenosidimutans
KEGG pathway huw00053
Organism: Humibacter ginsenosidimutans (Prokaryotes > Bacteria > Actinomycetota > Humibacter)
Derived from the reference map by orthology, which does not show that the pathway is active here.
Only part of this genome's gene assignments is listed here.
Class: Metabolism > Carbohydrate metabolism

Reactions:
- UDP-glucose => UDP-glucuronate. UDP-glucose + H2O + 2 NAD+ <=> UDP-glucuronate + 2 NADH + 2 H+ (R00286, EC 1.1.1.22). Catalysed by UDPglucose 6-dehydrogenase: FPZ11_13895.
- L-Gulonate <=> L-Gulono-1,4-lactone. L-Gulono-1,4-lactone + H2O <=> L-Gulonate (R02933, EC 3.1.1.17). Catalysed by gluconolactonase: FPZ11_15330.
- Ascorbate => L-Ascorbate 6-phosphate. Protein N(pi)-phospho-L-histidine + Ascorbate <=> Protein histidine + L-Ascorbate 6-phosphate (R07671, EC 2.7.1.194). Catalysed by ascorbate PTS system EIIA or EIIAB component: FPZ11_18040; ascorbate PTS system EIIB component: FPZ11_18045.
- L-Ribulose 5-phosphate <=> D-Xylulose 5-phosphate (R05850, EC 5.1.3.4). Catalysed by L-ribulose-5-phosphate 4-epimerase: FPZ11_17315.
- L-Galactose => L-Galactono-1,4-lactone. L-Galactose + NAD+ <=> L-Galactono-1,4-lactone + NADH + H+ (R07675, EC 1.1.1.122). Catalysed by D-threo-aldose 1-dehydrogenase: FPZ11_17585, FPZ11_17690.
- 5-Dehydro-4-deoxy-D-glucarate <=> 2,5-Dioxopentanoate. 5-Dehydro-4-deoxy-D-glucarate <=> 2,5-Dioxopentanoate + H2O + CO2 (R02279, EC 4.2.1.41). Catalysed by 5-dehydro-4-deoxyglucarate dehydratase: FPZ11_14005.
- 2-Dehydro-3-deoxy-D-xylonate <=> 2,5-Dioxopentanoate. 2-Dehydro-3-deoxy-D-xylonate <=> 2,5-Dioxopentanoate + H2O (R09186, EC 4.2.1.141). Catalysed by 2-dehydro-3-deoxy-D-arabinonate dehydratase: FPZ11_10065.
